Gut microbiome atlas model msp_1844: Purine metabolism
Organism: unclassified Phascolarctobacterium (metagenomic species pangenome msp_1844)
69 reactions.
The model file names no subsystems; reactions are grouped by the subsystem or pathway that their identifiers have in BiGG, VMH, KEGG or MetaCyc, so a group may be only a fragment of its pathway.

reaction | equation | compartment | EC | gene rule | PMID
ATP phosphohydrolase (protein-secreting) | H2O + ATP -> ADP + Phosphate + H+ | cytosol | 3.6.1.3, 3.6.1.5, 3.6.1.8, 3.6.1.15, 3.6.3.1, 3.6.3.2, 3.6.3.3, 3.6.3.4, 3.6.3.5, 3.6.3.6, 3.6.3.7, 3.6.3.8, 3.6.3.9, 3.6.3.10, 3.6.3.11, 3.6.3.12, 3.6.3.14, 3.6.3.15, 3.6.3.16, 3.6.3.17, 3.6.3.18, 3.6.3.19, 3.6.3.20, 3.6.3.21, 3.6.3.22, 3.6.3.23, 3.6.3.24, 3.6.3.25, 3.6.3.26, 3.6.3.27, 3.6.3.28, 3.6.3.29, 3.6.3.30, 3.6.3.31, 3.6.3.32, 3.6.3.33, 3.6.3.34, 3.6.3.35, 3.6.3.36, 3.6.3.37, 3.6.3.38, 3.6.3.39, 3.6.3.40, 3.6.3.41, 3.6.3.42, 3.6.3.43, 3.6.3.44, 3.6.3.46, 3.6.3.47, 3.6.3.48, 3.6.3.49, 3.6.3.50, 3.6.3.51, 3.6.3.52, 3.6.3.53, 3.6.4.1, 3.6.4.2, 3.6.4.3, 3.6.4.4, 3.6.4.5, 3.6.4.6, 3.6.4.7, 3.6.4.8, 3.6.4.9, 3.6.4.10, 3.6.4.11, 3.6.1.- | - | -
ATP:AMP phosphotransferase | ATP + AMP <-> 2 ADP | cytosol | 2.7.4.3 | - | -
AMP phosphoribohydrolase | H2O + AMP <-> ribose-5-phosphate + Adenine | cytosol | 3.2.2.4 | - | -
AMP:pyrophosphate phosphoribosyltransferase | PRPP + Adenine -> PPi + AMP | cytosol | 2.4.2.7, 2.4.2.8 | - | -
Adenine aminohydrolase | H2O + H+ + Adenine -> NH3 + HYXN | cytosol | 3.5.4.2 | - | -
IMP:pyrophosphate phosphoribosyltransferase | PRPP + HYXN -> PPi + IMP | cytosol | 2.4.2.8 | - | -
Inosine 5'-monophosphate phosphohydrolase | H2O + IMP -> Phosphate + H+ + Inosine | cytosol | 3.1.3.5, 3.1.3.5 | - | -
Inosine ribohydrolase | H2O + Inosine <-> D-Ribose + HYXN | cytosol | 3.2.2.1, 3.2.2.2, 3.2.2.8 | - | -
Adenosine ribohydrolase | H2O + Adenosine <-> D-Ribose + Adenine | cytosol | 3.2.2.1, 3.2.2.7, 3.2.2.8 | - | -
Guanosine ribohydrolase | H2O + Guanosine <-> D-Ribose + Guanine | cytosol | 3.2.2.1, 3.2.2.8 | - | -
Xanthosine ribohydrolase | H2O + Xanthosine <-> D-Ribose + XAN | cytosol | 3.2.2.1, 3.2.2.8 | - | -
Xanthine:NAD+ oxidoreductase | H2O + NAD + HYXN <-> NADH + H+ + XAN | cytosol | 1.17.1.4, 1.1.1.204 | - | -
xanthine:NAD+ oxidoreductase | H2O + NAD + XAN -> NADH + H+ + Urate | cytosol | 1.17.1.4, 1.1.1.204 | - | -
XMP:pyrophosphate phosphoribosyltransferase | PRPP + XAN -> PPi + XMP | cytosol | 2.4.2.22, 2.4.2.8 | - | -
IMP:NAD+ oxidoreductase | H2O + NAD + IMP <-> NADH + H+ + XMP | cytosol | 1.1.1.205 | - | -
Xanthosine-5'-phosphate:ammonia ligase (AMP-forming) | ATP + NH3 + XMP <-> PPi + AMP + H+ + GMP | cytosol | 6.3.4.1, 6.3.5.2 | - | -
ATP:(d)GMP phosphotransferase | ATP + GMP <-> ADP + GDP | cytosol | 2.7.4.8 | - | -
Guanosine 5'-monophosphate phosphohydrolase | H2O + GMP -> Phosphate + H+ + Guanosine | cytosol | 3.1.3.5, 3.1.3.5 | - | -
guanosine:orthophosphate ribosyltransferase | Phosphate + H+ + Guanosine <-> Guanine + Ribose 1-phosphate | cytosol | 2.4.2.1, 2.4.2.15 | - | -
GMP:pyrophosphate phosphoribosyltransferase | PRPP + Guanine -> PPi + GMP | cytosol | 2.4.2.7, 2.4.2.8, 2.4.2.22 | - | -
Deoxyguanosine:orthophosphate ribosyltransferase | Phosphate + H+ + Deoxyguanosine <-> Guanine + deoxyribose-1-phosphate | cytosol | 2.4.2.1, 2.4.2.4 | - | -
Deoxyadenosine:orthophosphate ribosyltransferase | Phosphate + H+ + Deoxyadenosine <-> Adenine + deoxyribose-1-phosphate | cytosol | 2.4.2.1, 2.4.2.4 | - | -
Adenosine:orthophosphate ribosyltransferase | Phosphate + H+ + Adenosine <-> Adenine + Ribose 1-phosphate | cytosol | 2.4.2.1 | - | -
inosine:orthophosphate ribosyltransferase | Phosphate + H+ + Inosine <-> HYXN + Ribose 1-phosphate | cytosol | 2.4.2.1, 2.4.2.15 | - | -
Deoxyinosine:orthophosphate ribosyltransferase | Phosphate + H+ + Deoxyinosine <-> HYXN + deoxyribose-1-phosphate | cytosol | 2.4.2.1, 2.4.2.4 | - | -
Xanthosine:orthophosphate ribosyltransferase | Phosphate + H+ + Xanthosine <-> XAN + Ribose 1-phosphate | cytosol | 2.4.2.1 | - | -
Xanthosine-5'-phosphate:L-glutamine amido-ligase (AMP-forming) | H2O + ATP + L-Glutamine + XMP -> PPi + AMP + L-Glutamate + H+ + GMP | cytosol | 6.3.5.2 | - | -
Xanthosine 5'-phosphate phosphohydrolase | H2O + XMP -> Phosphate + H+ + Xanthosine | cytosol | 3.1.3.5, 3.1.3.5 | - | -
IMP 1,2-hydrolase (decyclizing) | H2O + IMP <-> FAICAR | cytosol | 3.5.4.10 | - | -
IMP:L-aspartate ligase (GDP-forming) | GTP + L-Aspartate + IMP <-> Phosphate + GDP + 2 H+ + Adenylosuccinate | cytosol | 6.3.4.4 | - | -
N6-(1,2-Dicarboxyethyl)AMP AMP-lyase | Adenylosuccinate <-> AMP + Fumarate | cytosol | 4.3.2.2 | - | -
1-(5'-Phosphoribosyl)-5-amino-4-(N-succinocarboxamide)-imidazole | SAICAR <-> Fumarate + AICAR | cytosol | 4.3.2.2 | - | -
10-Formyltetrahydrofolate:5'-phosphoribosyl-5-amino-4- | 10-Formyltetrahydrofolate + AICAR -> Tetrahydrofolate + FAICAR | cytosol | 2.1.2.3 | - | -
Adenosine 5'-monophosphate phosphohydrolase | H2O + AMP -> Phosphate + H+ + Adenosine | cytosol | 3.1.3.5, 3.1.3.5 | - | -
ATP:adenosine 5'-phosphotransferase | ATP + Adenosine -> ADP + AMP | cytosol | 2.7.1.20, 2.7.1.74 | - | -
ATP:nucleoside-diphosphate phosphatransferase | ATP + GDP <-> ADP + GTP | cytosol | 2.7.4.6 | - | -
ATP:nucleoside-diphosphate phosphatransferase | ATP + NDP <-> ADP + NTP | cytosol | 2.7.4.6 | - | -
Guanosine 5'-triphosphate pyrophosphohydrolase | H2O + GTP -> PPi + GMP | cytosol | 3.6.1.8, 3.6.1.19 | - | -
ATP:GTP 3'-pyrophosphotransferase | ATP + GTP -> AMP + Guanosine 5'-triphosphate,3'-diphosphate | cytosol | 2.7.6.5 | - | -
Guanosine 3'-diphosphate 5'-triphosphate 5'-phosphohydrolase | H2O + Guanosine 5'-triphosphate,3'-diphosphate -> Phosphate + H+ + Guanosine 3',5'-bis(diphosphate) | cytosol | 3.6.1.11, 3.6.1.40 | - | -
GTP:pyruvate O2-phosphotransferase | GDP + Phosphoenolpyruvate -> Pyruvate + GTP | cytosol | 2.7.1.40 | - | -
ATP:nucleoside-diphosphate phosphatransferase | ATP + IDP <-> ADP + ITP | cytosol | 2.7.4.6 | - | -
Inosine 5'-triphosphate pyrophosphohydrolase | H2O + ITP -> PPi + IMP | cytosol | 3.6.1.8, 3.6.1.19 | - | -
(-)-Ureidoglycolate urea-lyase | Ureidoglycolate -> Glyoxalate + Urea | cytosol | 4.3.2.3 | - | -
Urea amidohydrolase | H2O + 2 H+ + Urea -> CO2 + 2 NH3 | cytosol | 3.5.1.5 | - | -
ADPribose ribophosphohydrolase | H2O + ADPribose -> AMP + ribose-5-phosphate | cytosol | 3.6.1.13 | - | -
5-Phosphoribosylamine:pyrophosphate phosphoribosyltransferase | H2O + L-Glutamine + PRPP -> PPi + L-Glutamate + 5-Phosphoribosylamine | cytosol | 2.4.2.14 | - | -
5-Phospho-D-ribosylamine:glycine ligase (ADP-forming) | ATP + Glycine + 5-Phosphoribosylamine -> ADP + Phosphate + H+ + GAR | cytosol | 6.3.4.13 | - | -
10-Formyltetrahydrofolate:5'-phosphoribosylglycinamide | 10-Formyltetrahydrofolate + GAR -> H+ + Tetrahydrofolate + N-Formyl-GAR | cytosol | 2.1.2.2 | - | -
5'-Phosphoribosylformylglycinamide:L-glutamine amido-ligase | H2O + ATP + L-Glutamine + N-Formyl-GAR -> ADP + Phosphate + L-Glutamate + H+ + 5'-Phosphoribosylformylglycinamidine | cytosol | 6.3.5.3 | - | -
2-(Formamido)-N1-(5-phosphoribosyl)acetamidine cyclo-ligase | ATP + 5'-Phosphoribosylformylglycinamidine <-> ADP + Phosphate + H+ + AIR | cytosol | 6.3.3.1 | - | -
allantoate amidinohydrolase (decarboxylating) | H2O + 2 H+ + Allantoate -> CO2 + NH3 + Ureidoglycine | cytosol | 3.5.3.9 | - | -
XTP pyrophosphohydrolase | H2O + XTP -> PPi + XMP | cytosol | 3.6.1.19 | - | -
ATP:nucleoside-diphosphate phosphatransferase | ATP + dIDP <-> ADP + dITP | cytosol | 2.7.4.6 | - | -
2'-Deoxyinosine-5'-triphosphate pyrophosphohydrolase | H2O + dITP -> PPi + dIMP | cytosol | 3.6.1.19 | - | -
2',3'-Cyclic AMP 3'-nucleotidohydrolase | H2O + 2',3'-Cyclic AMP -> 3'-AMP | cytosol | 3.1.4.16 | - | -
3'-Adenosine monophosphate phosphohydrolase | H2O + 3'-AMP -> Phosphate + H+ + Adenosine | cytosol | 3.1.3.6 | - | -
1-(5'-Phosphoribosyl)-5-amino-4-imidazolecarboxamide:pyrophosphate | PRPP + 5-Amino-4-imidazolecarboxyamide -> PPi + AICAR | cytosol | 2.4.2.7 | - | -
1-(5-Phosphoribosyl)-5-amino-4-carboxyimidazole:L-aspartate ligase | ATP + L-Aspartate + 5'-Phosphoribosyl-4-carboxy-5-aminoimidazole -> ADP + Phosphate + 2 H+ + SAICAR | cytosol | 6.3.2.6 | - | -
2',3'-Cyclic GMP 3'-nucleotidohydrolase | H2O + 2',3'-Cyclic GMP -> Gp | cytosol | 3.1.4.16 | - | -
Guanosine 3'-phosphate phosphohydrolase | H2O + Gp -> Phosphate + H+ + Guanosine | cytosol | 3.1.3.6 | - | -
5-carboxyamino-1-(5-phospho-D-ribosyl)imidazole carboxymutase | 5'-Phosphoribosyl-4-carboxy-5-aminoimidazole -> H+ + 5-phosphoribosyl-5-carboxyaminoimidazole | cytosol | 5.4.99.18 | - | -
Ribonucleotide reductase: GTP | GTP + trdrd -> H2O + dGTP + trdox | cytosol | 1.17.4.2 | - | -
2'-Deoxyguanosine 5'-triphosphate pyrophosphohydrolase | H2O + dGTP -> PPi + dGMP | cytosol | 3.6.1.19 | - | -
2'-Deoxyguanosine 5'-monophosphate phosphohydrolase | H2O + dGMP -> Phosphate + H+ + Deoxyguanosine | cytosol | 3.1.3.5, 3.1.3.5 | - | -
dGTP triphosphohydrolase | H+ + Deoxyguanosine + Triphosphate -> H2O + dGTP | cytosol | 3.1.5.1 | - | -
ATP:nucleoside-diphosphate phosphatransferase | ATP + dGDP <-> ADP + dGTP | cytosol | 2.7.4.6 | - | -
ATP:(d)GMP phosphotransferase | ATP + dGMP <-> ADP + dGDP | cytosol | 2.7.4.12, 2.7.4.8 | - | -
dATP:pyruvate O2-phosphotransferase | Phosphoenolpyruvate + dGDP -> Pyruvate + dGTP | cytosol | 2.7.1.40 | - | -